Organism: Kangiella koreensis DSM 16069, genome GCF_000024085.1 (Gammaproteobacteria); 6 of 10 orthologous groups of one pathway present.

- ThrA, Homoserine dehydrogenase (COG0460; EC 1.1.1.3): KKOR_RS08080 (WP_015780629.1, 824 aa)
  (1) L-homoserine + NAD(+) = L-aspartate 4-semialdehyde + NADH + H(+). (2) L-homoserine + NADP(+) = L-aspartate 4-semialdehyde + NADPH + H(+)
- MetC, Cystathionine gamma-synthase (COG0626; EC 2.5.1.48): KKOR_RS07240 (WP_012801375.1, 400 aa), KKOR_RS08085 (WP_015780630.1, 392 aa), KKOR_RS08855 (WP_015780783.1, 391 aa)
  O-succinyl-L-homoserine + L-cysteine = L,L-cystathionine + succinate + H(+)
- MET2, Homoserine O-acetyltransferase (COG2021; EC 2.3.1.31): KKOR_RS08090 (WP_015780631.1, 340 aa)
  L-homoserine + acetyl-CoA = O-acetyl-L-homoserine + CoA
- MetH1, Methionine synthase I (cobalamin-dependent), methyltransferase domain (COG0646; EC 2.1.1.13): KKOR_RS08050 (WP_015780623.1, 1227 aa)
  (6S)-5-methyl-5,6,7,8-tetrahydrofolate + L-homocysteine = (6S)-5,6,7,8-tetrahydrofolate + L-methionine
- MetH2, Methionine synthase I, cobalamin-binding domain (COG1410; EC 2.1.1.13): KKOR_RS08050 (WP_015780623.1, 1227 aa)
  (6S)-5-methyl-5,6,7,8-tetrahydrofolate + L-homocysteine = (6S)-5,6,7,8-tetrahydrofolate + L-methionine
- MetK, S-adenosylmethionine synthetase (COG0192; EC 2.5.1.6): KKOR_RS01165 (WP_012800173.1, 386 aa)
  L-methionine + ATP + H2O = S-adenosyl-L-methionine + phosphate + diphosphate
Not found in this genome: MetA (COG1897), MET17 (COG2873), MetE (COG0620), MetK2 (COG1812)

Pathway or system: Methionine biosynthesis.
